Protein modification > lipidation > Cys-linked prenylation
Olea europaea, MapMan bin assignment (PLAZA 5.0)

Identifier: 18.3.2
Parent bin: Protein modification > lipidation
Child terms with annotated genes: Protein modification > lipidation > Cys-linked prenylation > type-I protein prenyltransferase heterodimer (2); Protein modification > lipidation > Cys-linked prenylation > farnesyl-L-cysteine lyase (FLCY) (2)

Protein modification > lipidation > Cys-linked prenylation > type-I protein prenyltransferase heterodimer (2):
- Oeu004708.3
- Oeu035829.1

Protein modification > lipidation > Cys-linked prenylation > farnesyl-L-cysteine lyase (FLCY) (2):
Oeu037874.1 Oeu039334.1
